(R)-mevalonate biosynthesis in Neotoma lepida

Class: Metabolic intermediate biosynthesis. Proteins placed by automatic annotation (unreviewed entries).

Sub-pathway: (R)-mevalonate from acetyl-CoA
Step 2 of 3: hydroxymethylglutaryl-CoA synthase (EC 2.3.3.10). Genes: A6R68_07170 (A0A1A6GEK9), A6R68_12976 (A0A1A6H4D6)
  acetoacetyl-CoA + acetyl-CoA + H2O = (3S)-3-hydroxy-3-methylglutaryl-CoA + CoA + H(+) [RHEA:10188]
